Lipid IV(A) biosynthesis in Bradyrhizobium nitroreducens

Class: Glycolipid biosynthesis. Proteins placed by automatic annotation (unreviewed entries).

Sub-pathway: lipid IV(A) from (3R)-3-hydroxytetradecanoyl-[acyl-carrier-protein] and UDP-N-acetyl-alpha-D-glucosamine
Step 2 of 6: UDP-3-O-acyl-N-acetylglucosamine deacetylase (EC 3.5.1.108). Genes: lpxC (TSA1_23225, A0A2M6UFG8)
  a UDP-3-O-[(3R)-3-hydroxyacyl]-N-acetyl-alpha-D-glucosamine + H2O = a UDP-3-O-[(3R)-3-hydroxyacyl]-alpha-D-glucosamine + acetate [RHEA:67816]
Step 6 of 6: tetraacyldisaccharide 4'-kinase (EC 2.7.1.130). Genes: lpxK (TSA1_11240, A0A2M6U9N5)
  a lipid A disaccharide + ATP = a lipid IVA + ADP + H(+) [RHEA:67840]
